Selenocompound metabolism - Chitinophaga filiformis
KEGG pathway cfil00450
Organism: Chitinophaga filiformis (Prokaryotes > Bacteria > Bacteroidota > Chitinophaga)
Genes are placed on KEGG's reference pathway by orthology. The organism may not use every step.
Class: Metabolism > Metabolism of other amino acids

Reactions:
  L-Selenocysteine => L-Alanine + Hydrogen selenide. L-Selenocysteine + Reduced acceptor <=> Hydrogen selenide + L-Alanine + Acceptor (R03599, EC 4.4.1.16). Catalysed by cysteine desulfurase / selenocysteine lyase: MYF79_21510.
  L-Seryl-tRNA(Sec) + Selenophosphoric acid => L-Selenocysteinyl-tRNA(Sec). L-Seryl-tRNA(Sec) + Selenophosphoric acid <=> L-Selenocysteinyl-tRNA(Sec) + Orthophosphate (R08219, EC 2.9.1.1). Catalysed by L-seryl-tRNA(Ser) seleniumtransferase: MYF79_11130.
  Selenate => Adenylyl selenate. ATP + Selenate <=> Diphosphate + Adenylyl selenate (R04929, EC 2.7.7.4). Catalysed by sulfate adenylyltransferase subunit 1: MYF79_10090; sulfate adenylyltransferase subunit 2: MYF79_10095.
  L-Selenocystathionine => Selenohomocysteine. L-Selenocystathionine + H2O <=> Selenohomocysteine + Ammonia + Pyruvate (R04941, EC 4.4.1.13). Catalysed by cysteine-S-conjugate beta-lyase: MYF79_18070, MYF79_02540.
  Selenohomocysteine => L-Selenomethionine. Selenohomocysteine + 5-Methyltetrahydropteroyltri-L-glutamate <=> L-Selenomethionine + Tetrahydropteroyltri-L-glutamate (R09365, EC 2.1.1.13, 2.1.1.14). Catalysed by 5-methyltetrahydrofolate--homocysteine methyltransferase: metH (MYF79_04430), MYF79_04435; 5-methyltetrahydropteroyltriglutamate--homocysteine methyltransferase: metE (MYF79_28325).
  L-Selenomethionine => Selenomethionyl-tRNA(Met). ATP + L-Selenomethionine + tRNA(Met) <=> AMP + Diphosphate + Selenomethionyl-tRNA(Met) (R04773, EC 6.1.1.10). Catalysed by methionyl-tRNA synthetase: metG (MYF79_30995).
  Selenite => Hydrogen selenide. Hydrogen selenide + 3 NADP+ + 3 H2O <=> Selenite + 3 NADPH + 5 H+ (R03596, EC 1.8.1.9). Catalysed by thioredoxin reductase (NADPH): trxB (MYF79_27005), MYF79_06760.
  Methylselenic acid => Methaneselenol. 2 NADPH + 2 H+ + Methylselenic acid <=> 2 NADP+ + 2 H2O + Methaneselenol (R09372, EC 1.8.1.9). Catalysed by thioredoxin reductase (NADPH): trxB, MYF79_06760.
